MapMan bin: RNA biosynthesis > RNA polymerase II-dependent transcription > transcription co-activation > SAGA complex > HAT histone acetyltransferase module > component ADA3
Species: Selaginella moellendorffii
Database: MapMan bin assignment (PLAZA 5.0)
Identifier: 15.3.4.3.1.3
Parent bin: RNA biosynthesis > RNA polymerase II-dependent transcription > transcription co-activation > SAGA complex > HAT histone acetyltransferase module

Genes assigned to this bin (1):
- SMO351G0648
